# Sulfur metabolism - Kaistella faecalis
KEGG pathway cfae00920
Organism: Kaistella faecalis (Prokaryotes > Bacteria > Bacteroidota > Kaistella)
Derived from the reference map by orthology, which does not show that the pathway is active here.
Class: Metabolism > Energy metabolism

[Cysteine biosynthesis, serine => cysteine (module M00021, complete in this genome)]
1) L-Serine => O-Acetyl-L-serine. L-Serine + Acetyl-CoA <=> O-Acetyl-L-serine + CoA (R00586, EC 2.3.1.30). Catalysed by serine O-acetyltransferase: LL667_03920, LL667_05800.
2) O-Acetyl-L-serine + Hydrogen sulfide => L-Cysteine. O-Acetyl-L-serine + Hydrogen sulfide <=> L-Cysteine + Acetate (R00897, EC 2.5.1.47). Catalysed by cysteine synthase: cysK (LL667_03925).

[Further reactions]
- Sulfate <=> Adenylyl sulfate. ATP + Sulfate <=> Diphosphate + Adenylyl sulfate (R00529, EC 2.7.7.4). Catalysed by sulfate adenylyltransferase subunit 1: LL667_11000; sulfate adenylyltransferase subunit 2: cysD (LL667_11005).
- 3'-Phosphoadenylyl sulfate => Sulfite. Thioredoxin + 3'-Phosphoadenylyl sulfate <=> Thioredoxin disulfide + Sulfite + Adenosine 3',5'-bisphosphate (R02021, EC 1.8.4.8). Catalysed by phosphoadenosine phosphosulfate reductase: LL667_11010.
- 3'-Phosphoadenylyl sulfate => Adenylyl sulfate. 3'-Phosphoadenylyl sulfate + H2O <=> Adenylyl sulfate + Orthophosphate (R00508, EC 3.1.3.7). Catalysed by bifunctional oligoribonuclease and PAP phosphatase NrnA: LL667_04130.
- O-Succinyl-L-homoserine + Hydrogen sulfide => Succinate + L-Homocysteine. O-Succinyl-L-homoserine + Hydrogen sulfide <=> L-Homocysteine + Succinate (R01288, EC 2.5.1.-). Catalysed by O-succinylhomoserine sulfhydrylase: LL667_05230.

[Modules complete in this genome]
- Cysteine biosynthesis, serine => cysteine (M00021)
